Hydrogen sulfide biosynthesis in Nocardia transvalensis

Class: Sulfur metabolism. Proteins placed by automatic annotation (unreviewed entries).

Sub-pathway: sulfite from sulfate
Step 1 of 3: sulfate adenylyltransferase (EC 2.7.7.4); adenylyl-sulfate kinase (EC 2.7.1.25). Genes: cysC (BJY24_006935, A0A7W9PM53)
  sulfate + ATP + H(+) = adenosine 5'-phosphosulfate + diphosphate [RHEA:18133]
  adenosine 5'-phosphosulfate + ATP = 3'-phosphoadenylyl sulfate + ADP + H(+) [RHEA:24152]
